# RNA polymerase - Chryseobacterium gallinarum
KEGG pathway cgn03020
Organism: Chryseobacterium gallinarum (Prokaryotes > Bacteria > Bacteroidota > Chryseobacterium)
The steps and any description are KEGG's general ones. This genome's genes are matched to them by orthology.
Class: Genetic Information Processing > Transcription

Genes
  rpoB (OK18_04895): DNA-directed RNA polymerase subunit beta [K03043; EC 2.7.7.6]
  OK18_04890: DNA-directed RNA polymerase subunit beta' [K03046; EC 2.7.7.6]
  OK18_10200: DNA-directed RNA polymerase subunit alpha [K03040; EC 2.7.7.6]
